DIBOA-glucoside biosynthesis

Organism: Rosa multiflora
Source: RmultifloraCyc enzyme list, placed on PMN pathways by enzyme name (computationally predicted pathway/genome database)

Reaction steps:
1. (1S,2R)-1-C-(indol-3-yl)glycerol 3-phosphate => indole + D-glyceraldehyde 3-phosphate (EC 4.1.2.8; RXN0-2381)
   enzyme: indoleglycerol phosphate aldolase, encoded by RMU_SC0005376.1_G000002, RMU_SC0005416.1_G000042, RMU_SC0005917.1_G000003, RMU_SC0000579.1_G000008, RMU_SC0000607.1_G000042, RMU_SC0001181.1_G000005, RMU_SC0001474.1_G000007, RMU_SC0001474.1_G000008, RMU_SC0001474.1_G000015, RMU_SC0001527.1_G000067, RMU_SC0001850.1_G000026, RMU_SC0033924.1_G000001, RMU_SC0007627.1_G000011, RMU_SC0007627.1_G000012, RMU_SC0007627.1_G000013, RMU_SC0008712.1_G000012, RMU_SC0009268.1_G000017, RMU_CO8332575.1_G000001
2. indole + dioxygen + a reduced [NADPH-hemoprotein reductase] => indolin-2-one + an oxidized [NADPH-hemoprotein reductase] + H2O (EC 1.14.14.153; RXN-6681)
   no enzyme is linked to this step in the database
3. indolin-2-one + dioxygen + a reduced [NADPH-hemoprotein reductase] => 3-hydroxyindolin-2-one + an oxidized [NADPH-hemoprotein reductase] + H2O (EC 1.14.14.157; RXN-6682)
   no enzyme is linked to this step in the database
4. 3-hydroxyindolin-2-one + dioxygen + a reduced [NADPH-hemoprotein reductase] => HBOA + an oxidized [NADPH-hemoprotein reductase] + H2O (EC 1.14.14.109; RXN-6683)
   no enzyme is linked to this step in the database
5. HBOA + dioxygen + a reduced [NADPH-hemoprotein reductase] => DIBOA + an oxidized [NADPH-hemoprotein reductase] + H2O + H+ (EC 1.14.14.110; RXN-6684)
   no enzyme is linked to this step in the database
6. UDP-α-D-glucose + DIBOA => DIBOA-β-D-glucoside + UDP (EC 2.4.1.202; RXN-7021)
   enzyme: DIBOA 2-D-glucosyltransferase, encoded by RMU_SC0006218.1_G000015

Genes (19): RMU_SC0005376.1_G000002, RMU_SC0005416.1_G000042, RMU_SC0005917.1_G000003, RMU_SC0000579.1_G000008, RMU_SC0000607.1_G000042, RMU_SC0001181.1_G000005, RMU_SC0001474.1_G000007, RMU_SC0001474.1_G000008, RMU_SC0001474.1_G000015, RMU_SC0001527.1_G000067, RMU_SC0001850.1_G000026, RMU_SC0033924.1_G000001, RMU_SC0007627.1_G000011, RMU_SC0007627.1_G000012, RMU_SC0007627.1_G000013, RMU_SC0008712.1_G000012, RMU_SC0009268.1_G000017, RMU_CO8332575.1_G000001, RMU_SC0006218.1_G000015

Identifier: PWY-6949
Synonyms: DIBOA biosynthesis; DIBOA-Glc biosynthesis
Pathway class: Phytoalexin Biosynthesis
Linked pathways: DIMBOA-glucoside biosynthesis
Expected taxonomic range: Magnoliopsida
Expected taxonomic range: Magnoliopsida
References: PMID 11556781, 10385992, 12620350, 9235894, 18192444, 19577780, 10804466, 12239364

Summary (from the reference record of this pathway):
General Background Benzoxazinoids were identified in the early 1960s as secondary metabolites of the grasses (including the major agricultural crops maize (Zea mays), wheat (Triticum aestivum), and rye (Secale cereale)) that function as natural pesticides and exhibit allelopathic properties [PMID 10804466]. Benzoxazinoids are synthesized in two subfamilies of the Poaceae and sporadically in single species of the dicots [PMID 19577780]. They play an important role in defense against pests such as insects, pathogenic fungi and bacteria. The most common benzoxazinoids are DIBOA and DIMBOA. Since the aglycone benzoxazinoids are autotoxic, they are stored in glucosylated forms that have reduced chemical reactivity [PMID 10804466]. The glucosides are stored in the vacuoles [PMID 12239364]. This allows the plants to store the toxic compounds in anticipation of pathogen attacks, prompting the suggestion to name these compounds "phytoanticipins". About This Pathway The synthesis of benzoxazinoids starts with the cleavage of indole-3-glycerol phosphate (an intermediate in tryptophan biosynthesis) to form indole. Indole is a volatile compound and can be used, in conjunction with several terpenoids, to form cocktails of volatile products that are used in parasitic defense [PMID 11556781]. However, indole can be directed to the pathway described here, where is it converted into benzoxazinoids by a series of cytochrome P450-dependent monooxygenases. In successive reactions catalyzed by Bx2, Bx3, Bx4 and Bx5 four oxygen atoms are introduced into the indole moiety, producing DIBOA, whichis glucosylated by the enzymes Bx8 and Bx9, forming DIBOA-β-D-glucoside. DIBOA is the main benzoxazinoid in barley. Some plants, like maize, continue by modifying DIBOA-β-D-glucoside into DIMBOA-β-D-glucoside. This is described in pathway DIMBOA-glucoside biosynthesis.
